Organism: Desulfuromusa kysingii. Proteins placed by automatic annotation (unreviewed entries).

Member: aconitate hydratase (EC 4.2.1.3); 2-methylisocitrate dehydratase (EC 4.2.1.99). Genes: SAMN05660420_03287 (A0A1H4EAJ7)
  citrate = D-threo-isocitrate [RHEA:10336]
  (2S,3R)-3-hydroxybutane-1,2,3-tricarboxylate = 2-methyl-cis-aconitate + H2O [RHEA:17941]
Member: methylisocitrate lyase (EC 4.1.3.30). Genes: SAMN05660420_03235 (A0A1H4E5T7)
  (2S,3R)-3-hydroxybutane-1,2,3-tricarboxylate = pyruvate + succinate [RHEA:16809]

Pathway: propanoate degradation (organic acid metabolism) in Desulfuromusa kysingii.
